Organism: Zea mays
Source: PlantRegMap
Method: promoter motif matches that lie in conserved elements or pass the FunTFBS conservation filter

Targets with a functional binding site (FunTFBS) (12):
GRMZM2G179984, GRMZM2G418415, GRMZM2G058948, GRMZM2G176548, GRMZM2G356103, GRMZM2G458118, GRMZM6G314950, GRMZM2G075124, GRMZM2G095333, GRMZM2G083239, GRMZM2G052102, GRMZM2G025832

Targets with a motif in a conserved element (58):
GRMZM2G135236 GRMZM2G350165 AC195340.3_FG004 GRMZM2G082978 GRMZM2G095631 GRMZM2G079825 GRMZM2G108576 GRMZM5G860810 GRMZM2G081848 GRMZM5G866432 GRMZM2G329885 GRMZM5G834518 GRMZM2G120951 GRMZM2G033566 GRMZM2G379002 GRMZM2G020775 GRMZM2G441347 GRMZM2G041415 AC196710.3_FG013 GRMZM2G092459 AC205726.4_FG003 GRMZM2G130213 GRMZM2G105892 GRMZM5G866336 GRMZM5G885990
GRMZM5G831452 GRMZM2G179329 GRMZM2G420310 GRMZM2G046286 GRMZM2G030167 GRMZM2G469593 GRMZM5G882520 GRMZM5G890665 GRMZM2G122277 GRMZM2G083580 GRMZM2G304132 GRMZM2G147390 GRMZM2G375904 GRMZM2G020574 GRMZM2G433847 GRMZM2G022368 GRMZM5G811567 GRMZM2G138421 GRMZM2G465764 GRMZM5G894432 GRMZM2G047422 GRMZM2G321010 GRMZM2G169227 GRMZM2G075683 GRMZM2G151909
GRMZM5G866979 GRMZM2G027563 GRMZM2G102138 GRMZM2G172529 GRMZM5G877110 GRMZM2G069923 GRMZM2G000280 GRMZM2G006377

Regulon: GRMZM2G129872 targets
Family: MYB_related
